HSFA7/ HSFA6B-regulatory network-induced by drought and ABA.

Organism: Glycine max
Source: Plant Reactome R-GMA-9623703

Inferred computationally, by protein orthology, from the curated rice pathway; names of forms and residue numbers follow that pathway's proteins.

Part of: Response to Drought
Sub-pathways:
- Abscisic acid (ABA) mediated signaling

Genes (sub-pathways included) (23): GLYMA_14G066400, LOC100776356, LOC100778173, LOC100783967, LOC100786389, LOC100788440, LOC100789207, LOC100791754, LOC100796161, LOC100796253, LOC100801175, LOC100802159, LOC100803321, LOC100803764, LOC100804702, LOC100805281, LOC100806771, LOC100806949, LOC100807302, LOC100812316, LOC100812974, LOC102662702, LOC106794811